Pathway: Virion - Ebolavirus, Lyssavirus and Morbillivirus - Sarcophilus harrisii (Tasmanian devil)
KEGG pathway shr03265
Organism: Sarcophilus harrisii (Tasmanian devil) (Eukaryotes > Animals > Mammals > other Metatheria)
Projected from a reference pathway through KEGG orthologs, so not all of it need apply to this organism.
Class: Genetic Information Processing > Information processing in viruses

[Genes]
  NPC1 (100934668): NPC intracellular cholesterol transporter 1 isoform X1 [K12385]
  100932192: asialoglycoprotein receptor 1 [K10063]
  CHRNA1 (100913935): acetylcholine receptor subunit alpha [K04803]
  NCAM1 (100916101): neural cell adhesion molecule 1 isoform X1 [K06491]
  NCAM2 (116422336): neural cell adhesion molecule 2 [K06491]
  NGFR (100927086): tumor necrosis factor receptor superfamily member 16 [K02583]
  100931911: death domain-containing membrane protein NRADD [K02583]
  FCGR2B (100924400): low affinity immunoglobulin gamma Fc region receptor II-b [K12560]
  NECTIN4 (100921171): nectin-4 isoform X1 [K06593]
  CD209 (100927143): CD209 antigen [K06563]
